Organism: Quercus suber
Source: CorkoakCyc enzyme list, placed on PMN pathways by enzyme name (computationally predicted pathway/genome database)

Steps:
1. UDP-α-D-glucose + (+)-secoisolariciresinol => (+)-secoisolariciresinol monoglucoside + UDP + H+ (EC 2.4.1.-)
   enzyme: (+)-secoisolariciresinol glucosyltransferase, encoded by LOC112036409
2. UDP-α-D-glucose + (+)-secoisolariciresinol monoglucoside => (+)-secoisolariciresinol diglucoside + UDP + H+ (EC 2.4.1.-)
   enzyme: (+)-secoisolariciresinol monoglucoside glucosyltransferase, encoded by LOC112036409

Genes (1): LOC112036409

Pathway name: (+)-secoisolariciresinol diglucoside biosynthesis

Identifier: PWY-7487
Pathway class: Glycosylation; Lignan Biosynthesis
Linked pathways: (+)-secoisolariciresinol -> matairesinol biosynthesis
Expected taxonomic range: Magnoliopsida
Expected taxonomic range: Magnoliopsida
References: PMID 19779640, 20003621, 22568875, 17870138, 18248594, 1956133, 21443631, 16415215, 24429845, 12162547, 15949826, 20514607, 24678929

Summary (from the reference record of this pathway):
Secoisolariciresinol diglucoside is an lignan glucoside mainly found in flax (Linum usutatissimum) or more specifically in flax seeds [PMID 19779640]. This lignan diglucoside is associated with numerous health benefits for humans due to its influence on hormone balance, antioxidant activity and effects on the activity of certain enzymes involved in lipid and glucose metabolism [PMID 20003621]. It is also a precursor to diversified lignans, e.g. the phytoestrogen enterolactol [PMID 24429845]. Glucosylation represents one of the key modifications in the biosynthesis of secondary metabolites and is often catalyzed by UDP-glucose dependent glucosyltransferases (UGT's) [PMID 21443631] which belong to the family 1 of the superfamily of glycosyltransferases [PMID 16415215]. The genome of flax appears to host about 137 UGT's [PMID 22568875] but only comparably few have been characterized and their molecular function confirmed (see podophyllotoxin glucosides metabolism, [PMID 17870138]; sesaminol glucoside biosynthesis, [PMID 18248594, 19561332]). The (+)-secoisolariciresinol diglucoside differs from other lignan di-, and triglucosides, for instance (+)-sesaminol 2-O-β-D-gentiobioside and (+)-sesaminol 2-O-β-D-gentiotrioside (see sesaminol glucoside biosynthesis) in structure and biosynthetic genesis. Whereas the sesaminol di- and triglucoside originate from (+)-pinoresinol (see matairesinol biosynthesis) via (+)-sesamin (see sesamin biosynthesis), (+)-secoisolariciresinol diglucoside stems from the (-) enatiomer, i.e. (-)-pinoresinol of the matairesinol biosynthesis pathway. Lignans show a high diversity, their biosynthesis is often enantiomer-specific [PMID 15949826, 20514607] and even differ between the various organs of a plant [PMID 12162547]. The formation of (+)-secoisolariciresinol diglucoside is realized by the consecutive glucosylation via (+)-secoisolariciresinol monoglucoside which is catalyzed in flax by the (+)-secoisolariciresinol glucosyltransferase [PMID 24678929].
